Selenocysteinyl-tRNA(Sec) biosynthesis in Thermococcus paralvinellae

Class: Aminoacyl-tRNA biosynthesis. Proteins placed by automatic annotation (unreviewed entries).

Sub-pathway: L-seryl-tRNA(Sec) from L-serine and tRNA(Sec)
Step 1 of 1: serine--tRNA ligase (EC 6.1.1.11). Genes: serS (TES1_1166, W0I7W7)
  tRNA(Ser) + L-serine + ATP = L-seryl-tRNA(Ser) + AMP + diphosphate + H(+) [RHEA:12292]
  tRNA(Sec) + L-serine + ATP = L-seryl-tRNA(Sec) + AMP + diphosphate + H(+) [RHEA:42580]
